Tetrahydrofolate interconversion in Phallusia mammillata

Class: One-carbon metabolism. Proteins placed by automatic annotation (unreviewed entries).

Member: glycine hydroxymethyltransferase (EC 2.1.2.1). Genes: Shmt2 (A0A6F9DSF8), Shmt1 (A0A6F9DSS7)
  (6R)-5,10-methylene-5,6,7,8-tetrahydrofolate + glycine + H2O = (6S)-5,6,7,8-tetrahydrofolate + L-serine [RHEA:15481]
Member: methylenetetrahydrofolate reductase (NADPH) (EC 1.5.1.53); methylenetetrahydrofolate reductase [NAD(P)H] (EC 1.5.1.20). Genes: Clcn6-002 (A0A6F9D8S2)
  (6S)-5-methyl-5,6,7,8-tetrahydrofolate + NADP(+) = (6R)-5,10-methylene-5,6,7,8-tetrahydrofolate + NADPH + H(+) [RHEA:19817]
Member: methenyltetrahydrofolate cyclohydrolase (EC 3.5.4.9); formate--tetrahydrofolate ligase (EC 6.3.4.3). Genes: Mthfd1 (A0A6F9DLI9)
  (6R)-5,10-methenyltetrahydrofolate + H2O = (6R)-10-formyltetrahydrofolate + H(+) [RHEA:23700]
  (6S)-5,6,7,8-tetrahydrofolate + formate + ATP = (6R)-10-formyltetrahydrofolate + ADP + phosphate [RHEA:20221]
